Siroheme biosynthesis in Luteimonas aestuarii

Class: Porphyrin-containing compound metabolism. Proteins placed by automatic annotation (unreviewed entries).

Sub-pathway: precorrin-2 from uroporphyrinogen III
Step 1 of 1: uroporphyrinogen-III C-methyltransferase (EC 2.1.1.107); sirohydrochlorin ferrochelatase (EC 4.99.1.4); precorrin-2 dehydrogenase (EC 1.3.1.76). Genes: cobA (E2F46_04455, A0A4R5U1H4)
  uroporphyrinogen III + 2 S-adenosyl-L-methionine = precorrin-2 + 2 S-adenosyl-L-homocysteine + H(+) [RHEA:32459]
  siroheme + 2 H(+) = sirohydrochlorin + Fe(2+) [RHEA:24360]
  precorrin-2 + NAD(+) = sirohydrochlorin + NADH + 2 H(+) [RHEA:15613]
